N(7)-methylguanine-tRNA biosynthesis in Micromonospora wenchangensis

Class: tRNA modification. Proteins placed by automatic annotation (unreviewed entries).

Member: tRNA (guanine(46)-N(7))-methyltransferase (EC 2.1.1.33). Genes: trmB (B5D80_24340, A0A246RGQ8)
  guanosine(46) in tRNA + S-adenosyl-L-methionine = N(7)-methylguanosine(46) in tRNA + S-adenosyl-L-homocysteine [RHEA:42708]
